Adenosylcobalamin biosynthesis in Aureimonas flava

Class: Cofactor biosynthesis. Proteins placed by automatic annotation (unreviewed entries).

Sub-pathway: cob(II)yrinate a,c-diamide from precorrin-2 (aerobic route)
Step 9 of 10: hydrogenobyrinic acid a,c-diamide synthase (glutamine-hydrolyzing) (EC 6.3.5.9). Genes: cobB (D3218_14930, A0A3A1WI54)
  hydrogenobyrinate + 2 L-glutamine + 2 ATP + 2 H2O = hydrogenobyrinate a,c-diamide + 2 L-glutamate + 2 ADP + 2 phosphate + 2 H(+) [RHEA:12544]

Sub-pathway: cob(II)yrinate a,c-diamide from sirohydrochlorin (anaerobic route)
Step 6 of 10: cobalt-precorrin-5B (C(1))-methyltransferase (EC 2.1.1.195). Genes: cbiD (D3218_14935, A0A3A1WI32)
  Co-precorrin-5B + S-adenosyl-L-methionine = Co-precorrin-6A + S-adenosyl-L-homocysteine [RHEA:26285]

Sub-pathway: adenosylcobalamin from cob(II)yrinate a,c-diamide
Step 2 of 7: corrinoid adenosyltransferase (EC 2.5.1.17). Genes: D3218_11845 (A0A3A1WJ57)
  2 cob(II)yrinate a,c diamide + reduced [electron-transfer flavoprotein] + 2 ATP = 2 adenosylcob(III)yrinate a,c-diamide + 2 triphosphate + oxidized [electron-transfer flavoprotein] + 3 H(+) [RHEA:11528]
  2 cob(II)alamin + reduced [electron-transfer flavoprotein] + 2 ATP = 2 adenosylcob(III)alamin + 2 triphosphate + oxidized [electron-transfer flavoprotein] + 3 H(+) [RHEA:28671]
Step 2 of 7: corrinoid adenosyltransferase (EC 2.5.1.17). Genes: cobO (D3218_15025, A0A3A1WQC5)
  2 cob(II)alamin + reduced [electron-transfer flavoprotein] + 2 ATP = 2 adenosylcob(III)alamin + 2 triphosphate + oxidized [electron-transfer flavoprotein] + 3 H(+) [RHEA:28671]
  2 cob(II)yrinate a,c diamide + reduced [electron-transfer flavoprotein] + 2 ATP = 2 adenosylcob(III)yrinate a,c-diamide + 2 triphosphate + oxidized [electron-transfer flavoprotein] + 3 H(+) [RHEA:11528]
Step 5 of 7: adenosylcobinamide-phosphate guanylyltransferase (EC 2.7.7.62); adenosylcobinamide kinase (EC 2.7.1.156). Genes: D3218_15010 (A0A3A1WGG1)
  adenosylcob(III)inamide phosphate + GTP + H(+) = adenosylcob(III)inamide-GDP + diphosphate [RHEA:22712]
  adenosylcob(III)inamide + ATP = adenosylcob(III)inamide phosphate + ADP + H(+) [RHEA:15769]
  adenosylcob(III)inamide + GTP = adenosylcob(III)inamide phosphate + GDP + H(+) [RHEA:15765]
Step 7 of 7: adenosylcobinamide-GDP ribazoletransferase (EC 2.7.8.26). Genes: cobS (D3218_14915, A0A3A1WGZ5)
  alpha-ribazole + adenosylcob(III)inamide-GDP = adenosylcob(III)alamin + GMP + H(+) [RHEA:16049]
  alpha-ribazole 5'-phosphate + adenosylcob(III)inamide-GDP = adenosylcob(III)alamin 5'-phosphate + GMP + H(+) [RHEA:23560]

Not placed at a step:
Member: threonine-phosphate decarboxylase (EC 4.1.1.81). Genes: D3218_14925 (A0A3A1WP45)
  O-phospho-L-threonine + H(+) = (R)-1-aminopropan-2-yl phosphate + CO2 [RHEA:11492]
Other members. Genes: cobJ (D3218_14950, A0A3A1WFX7), cobI (D3218_14955, A0A3A1WG13), D3218_14965 (A0A3A1WH05), cobM (D3218_14945, A0A3A1WHQ7), D3218_14940 (A0A3A1WJ70), cobD (D3218_14920, A0A3A1WJM1), cobQ (D3218_14980, A0A3A1WP54), cbiE (D3218_14960, A0A3A1WQB5)
